# Carbohydrate metabolism > starch metabolism > degradation > maltose metabolism > cytosolic alpha-glucan phosphorylase

Organism: Citrus clementina
Source: MapMan bin assignment (PLAZA 5.0)

Genes assigned to this bin (1):
- LOC18034209 (alpha-glucan phosphorylase 2, cytosolic)

Identifier: 3.2.3.5.2
Parent bin: Carbohydrate metabolism > starch metabolism > degradation > maltose metabolism
